# Phenylalanine, tyrosine and tryptophan biosynthesis - Capnocytophaga canimorsus
KEGG pathway ccm00400
Organism: Capnocytophaga canimorsus (Prokaryotes > Bacteria > Bacteroidota > Capnocytophaga)
Derived from the reference map by orthology, which does not show that the pathway is active here.
Class: Metabolism > Amino acid metabolism

[Shikimate pathway, phosphoenolpyruvate + erythrose-4P => chorismate (module M00022, partly present)]
1) Phosphoenolpyruvate + D-Erythrose 4-phosphate => 2-Dehydro-3-deoxy-D-arabino-heptonate 7-phosphate. Reaction R01826. No gene is listed for this step.
2) 2-Dehydro-3-deoxy-D-arabino-heptonate 7-phosphate => 3-Dehydroquinate. 2-Dehydro-3-deoxy-D-arabino-heptonate 7-phosphate <=> 3-Dehydroquinate + Orthophosphate (R03083, EC 4.2.3.4). Catalysed by 3-dehydroquinate synthase: Ccan_08690.
3) 3-Dehydroquinate <=> 3-Dehydroshikimate. 3-Dehydroquinate <=> 3-Dehydroshikimate + H2O (R03084, EC 4.2.1.10). Catalysed by 3-dehydroquinate dehydratase II: Ccan_13590.
4) 3-Dehydroshikimate <=> Shikimate. Reaction R02413. No gene is listed for this step.
5) Shikimate => Shikimate 3-phosphate. ATP + Shikimate <=> ADP + Shikimate 3-phosphate (R02412, EC 2.7.1.71). Catalysed by shikimate kinase: Ccan_06170.
6) Shikimate 3-phosphate <=> 5-O-(1-Carboxyvinyl)-3-phosphoshikimate. Phosphoenolpyruvate + Shikimate 3-phosphate <=> Orthophosphate + 5-O-(1-Carboxyvinyl)-3-phosphoshikimate (R03460, EC 2.5.1.19). Catalysed by 3-phosphoshikimate 1-carboxyvinyltransferase: Ccan_02670.
7) 5-O-(1-Carboxyvinyl)-3-phosphoshikimate => Chorismate. 5-O-(1-Carboxyvinyl)-3-phosphoshikimate <=> Chorismate + Orthophosphate (R01714, EC 4.2.3.5). Catalysed by chorismate synthase: Ccan_11290.

[Phenylalanine biosynthesis, chorismate => phenylpyruvate => phenylalanine (module M00024, partly present)]
1) Chorismate <=> Prephenate (R01715, EC 5.4.99.5). Catalysed by chorismate mutase: Ccan_05370.
2) Prephenate => Phenylpyruvate. Prephenate <=> Phenylpyruvate + H2O + CO2 (R01373, EC 4.2.1.51). Catalysed by prephenate dehydratase: Ccan_05350.
3) Phenylpyruvate <=> L-Phenylalanine. L-Phenylalanine + 2-Oxoglutarate <=> Phenylpyruvate + L-Glutamate (R00694, EC 2.6.1.1, 2.6.1.9). Catalysed by aspartate aminotransferase: Ccan_13360, Ccan_18440; histidinol-phosphate aminotransferase: Ccan_23220.

[Tyrosine biosynthesis, chorismate => HPP => tyrosine (module M00025, partly present)]
1) Chorismate <=> Prephenate. Reaction R01715 (Ccan_05370), as in step 1 of module M00024.
2) Prephenate <=> 3-(4-Hydroxyphenyl)pyruvate. Prephenate + NAD+ <=> 3-(4-Hydroxyphenyl)pyruvate + CO2 + NADH + H+ (R01728, EC 1.3.1.12). Catalysed by prephenate dehydrogenase: Ccan_05360.
3) 3-(4-Hydroxyphenyl)pyruvate <=> L-Tyrosine. L-Tyrosine + 2-Oxoglutarate <=> 3-(4-Hydroxyphenyl)pyruvate + L-Glutamate (R00734, EC 2.6.1.1, 2.6.1.9). Catalysed by aspartate aminotransferase: Ccan_13360, Ccan_18440; histidinol-phosphate aminotransferase: Ccan_23220.

[Further reactions]
* Chorismate => Anthranilate. Chorismate + Ammonia <=> Anthranilate + Pyruvate + H2O (R00985, EC 4.1.3.27). Catalysed by anthranilate synthase component II: Ccan_08610.
* Chorismate => Anthranilate. Chorismate + L-Glutamine <=> Anthranilate + Pyruvate + L-Glutamate (R00986, EC 4.1.3.27). Catalysed by anthranilate synthase component II: Ccan_08610.
* 1-(2-Carboxyphenylamino)-1-deoxy-D-ribulose 5-phosphate <=> Indoleglycerol phosphate. 1-(2-Carboxyphenylamino)-1-deoxy-D-ribulose 5-phosphate <=> Indoleglycerol phosphate + CO2 + H2O (R03508, EC 4.1.1.48). Catalysed by indole-3-glycerol phosphate synthase: Ccan_08620.
* Indoleglycerol phosphate <=> L-Tryptophan. L-Serine + Indoleglycerol phosphate <=> L-Tryptophan + D-Glyceraldehyde 3-phosphate + H2O (R02722, EC 4.2.1.20). Catalysed by tryptophan synthase beta chain: Ccan_13530.
* L-Arogenate => L-Phenylalanine. L-Arogenate <=> L-Phenylalanine + H2O + CO2 (R00691, EC 4.2.1.51). Catalysed by prephenate dehydratase: Ccan_05350.
* Indoleglycerol phosphate <=> Indole. Indoleglycerol phosphate <=> Indole + D-Glyceraldehyde 3-phosphate (R02340, EC 4.2.1.20). Catalysed by tryptophan synthase beta chain: Ccan_13530.
* Indole => L-Tryptophan. L-Serine + Indole <=> L-Tryptophan + H2O (R00674, EC 4.2.1.20). Catalysed by tryptophan synthase beta chain: Ccan_13530.
